GDP-alpha-D-mannose biosynthesis in Malassezia vespertilionis

Class: Nucleotide-sugar biosynthesis. Proteins placed by automatic annotation (unreviewed entries).

Sub-pathway: alpha-D-mannose 1-phosphate from D-fructose 6-phosphate
Step 1 of 2: mannose-6-phosphate isomerase (EC 5.3.1.8). Genes: RAT1 (MVES_002000, A0A2N1JC78)
  D-mannose 6-phosphate = D-fructose 6-phosphate [RHEA:12356]
Step 2 of 2: phosphomannomutase (EC 5.4.2.8). Genes: SEC53 (MVES_000503, A0A2N1JH85)
  alpha-D-mannose 1-phosphate = D-mannose 6-phosphate [RHEA:11140]
